Receptor: HAVCR2
Organism: Equus caballus

Ligands in cell-cell communication lists:
1. HMGB1 (High mobility group protein B1): listed by ConnectomeDB2025; inferred from the human pair; PMID 22842346
2. LOC100058771: listed by ConnectomeDB2025; inferred from the human pair; PMID 16286920
3. LOC100065387: listed by ConnectomeDB2025; inferred from the human pair; PMID 26982724